A KEGG organism pathway
Organism: Haloimpatiens sporogenes (Prokaryotes > Bacteria > Clostridia > Haloimpatiens)
Projected from a reference pathway through KEGG orthologs, so not all of it need apply to this organism.
Only part of this genome's gene assignments is listed here.

[Reactions]
  3-Phospho-D-glyceroyl phosphate => D-Glyceraldehyde 3-phosphate. D-Glyceraldehyde 3-phosphate + Orthophosphate + NAD+ <=> 3-Phospho-D-glyceroyl phosphate + NADH + H+ (R01061, EC 1.2.1.12). Catalysed by glyceraldehyde 3-phosphate dehydrogenase (phosphorylating): gap (ACER0A_011245).
  D-Glyceraldehyde 3-phosphate <=> Glycerone phosphate (R01015, EC 5.3.1.1). Catalysed by triosephosphate isomerase (TIM): tpiA (ACER0A_011235).

Name of this pathway: Carbon fixation in photosynthetic organisms - Haloimpatiens sporogenes
KEGG pathway hspg00710
Class: Metabolism > Energy metabolism
